gibberellin biosynthesis I (non C-3, non C-13 hydroxylation)

Organism: Oropetium thomaeum
Source: OthomaeumCyc enzyme list, placed on PMN pathways by enzyme name (computationally predicted pathway/genome database)

Reactions in order:
1. gibberellin A12 + 2-oxoglutarate + dioxygen => gibberellin A15 (open lactone form) + succinate + CO2 (EC 1.14.11; RXN1F-162)
   enzyme: (gibberellin-12), 2-oxoglutarate:oxygen oxidoreductase, encoded by Oropetium_20150105_23593, Oropetium_20150105_08460
2. gibberellin A15 (open lactone form) + dioxygen + 2-oxoglutarate => gibberellin A24 + H2O + CO2 + succinate (EC 1.14.11; RXN1F-163)
   enzyme: (gibberellin-15), 2-oxoglutarate:oxygen oxidoreductase, encoded by Oropetium_20150105_23593, Oropetium_20150105_08460
3. gibberellin A24 + dioxygen + 2-oxoglutarate => H+ + gibberellin A9 + 2 CO2 + succinate (EC 1.14.11; RXN1F-164)
   enzyme: (gibberellin-24), 2-oxoglutarate:oxygen oxidoreductase, encoded by Oropetium_20150105_23593, Oropetium_20150105_01598, Oropetium_20150105_08460, Oropetium_20150105_04783, Oropetium_20150105_12414
4. gibberellin A9 + 2-oxoglutarate + dioxygen => gibberellin A4 + succinate + CO2 (EC 1.14.11; RXN1F-165)
   no enzyme is linked to this step in the database
5. gibberellin A24 + 2-oxoglutarate + dioxygen => H+ + gibberellin A25 + CO2 + succinate (EC 1.14.11; RXN1F-99)
   no enzyme is linked to this step in the database
   follows step 2
6. gibberellin A25 + 2-oxoglutarate + dioxygen => gibberellin A13 + succinate + CO2 (EC 1.14.11; RXN-6541)
   no enzyme is linked to this step in the database
7. gibberellin A24 + 2-oxoglutarate + dioxygen => gibberellin A36 + succinate + CO2 (EC 1.14.11; RXN-6523)
   no enzyme is linked to this step in the database
   follows step 2

Genes (5): Oropetium_20150105_23593, Oropetium_20150105_08460, Oropetium_20150105_01598, Oropetium_20150105_04783, Oropetium_20150105_12414

Identifier: PWY-5070
Synonyms: gibberellin biosynthesis I (late C-3 hydroxylation); gibberellin biosynthesis I (late C-13 hydroxylation)
Pathway class: Gibberellin biosynthesis
Linked pathways: gibberellin A12 -> GA12 biosynthesis
Evidence in the reference record: experimental
References: PMID 5638147, 11986764, 15075394

Summary (from the reference record of this pathway):
General Information: At the time of this review, 136 fully characterized gibberellins (starting with GA1 [PMID 5638147]) have been identified in more than a hundred vascular plant species, seven bacteria and seven fungi [PMID 11986764]. Of these gibberellins only a few have biological activity. Many of the GAs identified early in the history of the discovery of these hormones are the ones which possess the highest biological activity. These include GA1, GA3, GA4, GA5, GA6 and GA7. GA1 is the most active GA for stem elongation in Zea mays and Pisum sativum, while GA4 is the most active GA in Cucurbitaceae and in Arabidopsis thaliana. GA3 (gibberellic acid), on the other hand, has been identified in more than 40 plants and is the major GA in the fungus Gibberella fujikuroi. GA3 is used commercially to promote seed germination, stem elongation and fruit growth. In Lolium, GA5 and GA6 have been shown to enhance flowering, whilst GA1 and GA4 enhanced stem elongation [PMID 12475622]. Gibberellins are diterpenes which, in higher plants, are synthesized in the plastids from glyceraldehyde-3-phosphate and pyruvate via the isopentenyl diphosphate (IPP). They all have either 19 or 20 carbon units grouped into either four or five ring systems (see C20 skeleton and C19 skeleton, respectively). The fifth ring is a lactone ring. GAs containing a tetracyclic ent-gibberellane structure (C20 skeleton) are called C20-GAs, whereas GAs containing a pentacyclic 20-nor-ent-gibberellane structure (C19 skeleton) are called C19-GAs. C20-GAs do not usually have biological activity but can be metabolized to active C19-GAs (note that not all C19-GAs are bioactive). Gibberellins are believed to be synthesized in young tissues of the shoot and also the developing seed. It is uncertain whether young root tissues also produce gibberellins. There is also some evidence that leaves may be the source of some biosynthesis. Active gibberellins show many physiological effects, each depending on the type of gibberellin present as well as the species of plant. Some of the physiological processes stimulated by gibberellins are: i) stimulation of stem elongation by stimulating cell division and elongation, ii) stimulation of bolting/flowering in response to long days, iii) interruption of seed dormancy in plants requiring stratification or light to induce germination, iv) stimulation of enzyme production (α-amylases) in germinating cereal grains for mobilization of seed reserves, v) induction of maleness in dioecious flowers (sex expression), vi) parthenocarpic (seedless) fruit development, and vii) delay of senescence in leaves and citrus fruits. Certain commercial chemicals which are used to stunt growth do so in part because they block the synthesis of gibberellins. Some of these chemicals are phosphon D, amo-1618, cycocel, ancymidol and paclobutrazol (more inhibitors of GA biosynthesis can be found in ). During active growth, the plant will maintain giberellin homeostasis by metabolizing most gibberellins by rapid hydroxylation to inactive conjugates. Active gibberellin A3 is degraded much slower which helps to explain the symptoms observed in the disease bakanae caused by the rice pathogen Gibberella fujikuroi. This pathogen produces large amounts of GA3 which it secretes. Inactive conjugates might be stored or translocated via the phloem and xylem before their release (activation) at the proper time and in the proper tissue. This Pathways: GA12, the first true gibberellin is synthesized in plastids (see GA12 biosynthesis). It is then further oxidized in the cytosol to a wide range of gibberellins. Depending on the sequence of hydroxylation at the 3β- and 13-positions, parallel pathways branch from GA12 to the C19-GAs, the number and prevalence of these branch pathways varying from species to species. The presence of the non 3, 13-hydroxylation branch pathway (also known as late 3, 13-hydroxylation), a pathway originating from GA12 and leading to the hydroxylated C19 GA4 has been demonstrated in many species including rice, wheat and Arabidopsis thaliana [PMID 15075394, 16160850, 2236013]. Enzymes: The reactions of this pathway are catalyzed by 2-oxoglutarate-dependent dioxygenases. The first enzyme, gibberellin 20-oxidase, catalyzes the removal of C-20, thereby forming the C19-skeleton in GA4. This enzyme performs the sequential oxidation of C-20 to the alcohol and aldehyde, followed by the removal of the C atom through formation of the 4, 10-lactone ring. The alcohol intermediate (GA15) must be in its open lactone form (free alcohol) to be catalyzed by the enzyme. It is however extracted from plants in its closed δ-lactone form (gibberellin A15 (closed lactone form)) which is no longer oxidized by GA20-oxidases. Although it is not certain whether this form occurs naturally in planta or is an artifact of the extraction procedure, it is interesting to note that spinach cell-free extracts contain an enzyme able to catalyze the conversion of the δ-lactone form to its free alcohol form. Additional oxidation reactions leading to the formation of growth-active GAs such as GA4 are performed by gibberellin 3-oxidases which, depending on the species, are varyingly regiospecific.
